Isoprenoid biosynthesis in Flocculibacter collagenilyticus SM1988

Genome GCF_016469335.1 (Gammaproteobacteria); 8 of 18 orthologous groups present.

- GpsA, Glycerol-3-phosphate dehydrogenase (COG0240; EC 1.1.1.94): HUU81_RS01030 (WP_199611925.1, 335 aa)
- Dxr, 1-deoxy-D-xylulose 5-phosphate reductoisomerase (COG0743; EC 1.1.1.267): HUU81_RS12655 (WP_199609291.1, 406 aa)
- IspA, Geranylgeranyl pyrophosphate synthase (COG0142; EC 2.5.1.10): HUU81_RS03185 (WP_199610832.1, 323 aa), HUU81_RS11410 (WP_199609075.1, 296 aa)
- IspD, 2-C-methyl-D-erythritol 4-phosphate cytidylyltransferase (COG1211; EC 2.7.7.60): HUU81_RS13985 (WP_199609547.1, 239 aa)
- IspE, 4-diphosphocytidyl-2-C-methyl-D-erythritol 2-phosphate synthase (COG1947; EC 2.7.1.148): HUU81_RS12900 (WP_233520500.1, 298 aa)
- IspF, 2-C-methyl-D-erythritol 2,4-cyclodiphosphate synthase (COG0245; EC 4.6.1.12): HUU81_RS13980 (WP_199609546.1, 158 aa)
- IspG, 4-hydroxy-3-methylbut-2-enyl diphosphate synthase IspG/GcpE (COG0821; EC 1.17.7.1;EC 1.17.7.3): HUU81_RS11845 (WP_199609146.1, 366 aa)
- IspH, 4-Hydroxy-3-methylbut-2-enyl diphosphate reductase IspH (COG0761; EC 1.17.7.4): HUU81_RS13145 (WP_199609390.1, 309 aa)
Not found in this genome: GlpA (COG0578), DAK1 (COG2376), GldA (COG0371), PksG (COG3425), HMG1 (COG1257), ERG12 (COG1577), ERG8 (COG3890), MVD1 (COG3407), Idi (COG1443), LldD (COG1304)
